# Oxidative phosphorylation - Metamycoplasma faucium
KEGG pathway mfau00190
Organism: Metamycoplasma faucium (Prokaryotes > Bacteria > Mycoplasmatota > Metamycoplasma)
Projected from a reference pathway through KEGG orthologs, so not all of it need apply to this organism.
Only part of this genome's gene assignments is listed here.
Class: Metabolism > Energy metabolism

Genes
  LQ356_02690: inorganic diphosphatase [K01507; EC 3.6.1.1]
  atpA (LQ356_01895): F-type H+/Na+-transporting ATPase subunit alpha [K02111; EC 7.1.2.2, 7.2.2.1]
  atpD (LQ356_01905): F-type H+/Na+-transporting ATPase subunit beta [K02112; EC 7.1.2.2, 7.2.2.1]
  atpG (LQ356_01900): F-type H+-transporting ATPase subunit gamma [K02115]
